Organism: Allium sativum
Source: MapMan bin assignment (PLAZA 5.0)

Genes assigned to this bin (3):
- Asa4G04881
- Asa6G04907
- Asa7G03507

MapMan bin: Cell cycle organisation > DNA replication > preinitiation > origin recognition complex > component ORC6
Identifier: 13.2.1.1.6
Parent bin: Cell cycle organisation > DNA replication > preinitiation > origin recognition complex
